Organism: Pediococcus pentosaceus ATCC 25745. Proteins placed by automatic annotation (unreviewed entries).

Sub-pathway: D-ribose 5-phosphate from beta-D-ribopyranose
Step 2 of 2: ribokinase (EC 2.7.1.15). Genes: rbsK (PEPE_1699, Q03DK2), rbsK (PEPE_1239, Q03EU2)
  D-ribose + ATP = D-ribose 5-phosphate + ADP + H(+) [RHEA:13697]

Pathway: D-ribose degradation (carbohydrate metabolism) in Pediococcus pentosaceus ATCC 25745.
